Pathway: Basal cell carcinoma - Bison bison bison (American bison)
KEGG pathway bbis05217
Organism: Bison bison bison (American bison) (Eukaryotes > Animals > Mammals > Artiodactyla)
Genes are placed on KEGG's reference pathway by orthology. The organism may not use every step.
Class: Human Diseases > Cancer: specific types

[Interactions and regulation (reference wiring, genes placed by orthology)]
* SHH inhibits PTCH1.
* TP53 has lost its interaction with CDKN1A, GADD45G/GADD45A/GADD45B, BAX, BAK1, DDB2 and POLK.
* SMO activates SUFU.
* SUFU has lost its interaction with GLI1/GLI2/GLI3.
* GLI1/GLI2/GLI3 induces expression of BMP2/BMP4, HHIP, GLI1, PTCH1/PTCH2 and WNT2B group (WNT2B, WNT2, WNT3, WNT3A, WNT4, WNT5B, WNT5A, WNT6, WNT7A, WNT8A, WNT8B, WNT9B, WNT9A, WNT10B, WNT10A, WNT11, WNT16, WNT1).
* WNT2B group activates FZD2 group (FZD2, FZD3, FZD4, FZD8, FZD5, FZD6, FZD1, FZD7, FZD10, FZD9).
* FZD2 group activates DVL2/DVL1/DVL3.
* DVL2/DVL1/DVL3 inhibits GSK3B.
* GSK3B inhibits CTNNB1.
* CTNNB1 activates TCF7 group (TCF7, TCF7L1, TCF7L2, LEF1).
* KIF7 binds SUFU.

[Genes]
* WNT2B (104981617): protein Wnt-2b isoform X1 [K00182]
* WNT2 (104981944): protein Wnt-2 [K00182]
* WNT3 (104982954): proto-oncogene Wnt-3 [K00312]
* WNT3A (104993835): protein Wnt-3a [K00312]
* WNT4 (104981089): protein Wnt-4 isoform X1 [K00408]
* WNT5B (104992247): protein Wnt-5b [K00444]
* WNT5A (104997262): protein Wnt-5a [K00444]
* WNT6 (105003779): protein Wnt-6 [K00445]
* WNT7A (105004797): protein Wnt-7a [K00572]
* WNT8A (104991829): protein Wnt-8a [K00714]
* WNT8B (105002712): protein Wnt-8b [K00714]
* WNT9B (104983013): protein Wnt-9b [K01064]
* WNT9A (104993886): protein Wnt-9a [K01064]
* WNT10B (105001684): protein Wnt-10b [K01357]
* WNT10A (105003780): protein Wnt-10a [K01357]
* WNT11 (104994092): protein Wnt-11 [K01384]
* WNT16 (104987233): protein Wnt-16 [K01558]
* APC2 (104991942): adenomatosis polyposis coli protein [K02085]
* APC (104994705): adenomatosis polyposis coli protein [K02085]
* CTNNB1 (104985336): catenin beta-1 [K02105]
* AXIN1 (104989351): axin 1 [K02157]
* BAX (104995631): apoptosis regulator BAX [K02159]
* FZD2 (104982980): frizzled-2 [K02235]
* FZD3 (104988831): frizzled-3 [K02329]
* DVL2 (104994043): segment polarity protein dishevelled [K02353]
* DVL1 (104996096): segment polarity protein dishevelled [K02353]
* DVL3 (105000041): segment polarity protein dishevelled [K02353]
* FZD4 (104998182): LOW QUALITY PROTEIN: frizzled-4 [K02354]
* FZD8 (105003099): frizzled-8 [K02375]
* FZD5 (105003847): frizzled-5 [K02375]
* FZD6 (105005477): frizzled-6 isoform X1 [K02376]
* FZD1 (104988483): LOW QUALITY PROTEIN: frizzled-1 [K02432]
* FZD7 (105003836): frizzled-7 [K02432]
* TCF7 (104991933): transcription factor 7 [K02620]
* FZD10 (104989558): LOW QUALITY PROTEIN: frizzled-10 [K02842]
* FZD9 (104998955): frizzled-9 [K02842]
* GSK3B (104992483): glycogen synthase kinase-3 beta isoform X1 [K03083; EC 2.7.11.26]
* WNT1 (105001685): proto-oncogene Wnt-1 [K03209]
* POLK (104994135): DNA polymerase kappa [K03511; EC 2.7.7.7]
* AXIN2 (105000280): axin 2 [K04385]
* GADD45G (104992057): growth arrest and DNA damage-inducible protein GADD45 gamma [K04402]
* GADD45A (104996168): growth arrest and DNA damage-inducible protein GADD45 alpha [K04402]
* GADD45B (105005583): growth arrest and DNA damage-inducible protein GADD45 beta [K04402]
* TP53 (104990761): cellular tumor antigen p53 isoform X1 [K04451]
* TCF7L1 (105004594): transcription factor 7-like 1 [K04490]
* TCF7L2 (105002610): transcription factor 7-like 2 [K04491]
* LEF1 (105002090): lymphoid enhancer-binding factor 1 isoform X1 [K04492]
* BMP4 (104994225): bone morphogenetic protein 4 [K04662]
* PTCH1 (104985743): protein patched homolog 1 [K06225]
* SMO (104982396): smoothened homolog [K06226]
* SUFU (105002788): suppressor of fused homolog [K06229]
* GLI3 (104980393): zinc finger protein GLI3 [K06230]
* HHIP (104987985): hedgehog interacting protein [K06231]
* CDKN1A (104994949): cyclin-dependent kinase inhibitor 1 [K06625]
* DDB2 (104990347): DNA damage-binding protein 2 isoform X1 [K10140]
* PTCH2 (104994309): patched 2 [K11101]
* SHH (104980588): sonic hedgehog protein [K11988]
* BAK1 (104994906): bcl-2 homologous antagonist/killer isoform X1 [K14021]
* GLI1 (104988123): zinc finger protein GLI1 [K16797]
* GLI2 (105003820): zinc finger protein GLI2 [K16798]
* KIF7 (104989457): kinesin family member 7 [K18806]
* BMP2 (104986042): bone morphogenetic protein 2 [K21283]
